Organism: Chenopodium quinoa
Source: MapMan bin assignment (MapMan store resource 546)

Genes assigned to this bin (2):
- aur62011221-ra
- aur62020012-ra

MapMan bin: Protein homeostasis > ubiquitin-proteasome system > membrane-associated protein degradation > ER-associated protein degradation (ERAD) > HRD1 E3 ubiquitin ligase complex > substrate recruitment component EBS6/OS9
Identifier: 19.2.4.2.1.4
Parent bin: Protein homeostasis > ubiquitin-proteasome system > membrane-associated protein degradation > ER-associated protein degradation (ERAD) > HRD1 E3 ubiquitin ligase complex
